A KEGG organism pathway
Organism: Halotalea alkalilenta (Prokaryotes > Bacteria > other Gammaproteobacteria > Halotalea)
The steps and any description are KEGG's general ones. This genome's genes are matched to them by orthology.
Only part of this genome's gene assignments is listed here.

Reactions
* L-Selenocysteine => L-Alanine + Hydrogen selenide. L-Selenocysteine + Reduced acceptor <=> Hydrogen selenide + L-Alanine + Acceptor (R03599, EC 4.4.1.16). Catalysed by cysteine desulfurase / selenocysteine lyase: A5892_08155.
* Hydrogen selenide => Selenophosphoric acid. ATP + Hydrogen selenide + H2O <=> AMP + Selenophosphoric acid + Orthophosphate (R03595, EC 2.7.9.3). Catalysed by selenide, water dikinase: A5892_00450, A5892_09870.
* L-Seryl-tRNA(Sec) + Selenophosphoric acid => L-Selenocysteinyl-tRNA(Sec). L-Seryl-tRNA(Sec) + Selenophosphoric acid <=> L-Selenocysteinyl-tRNA(Sec) + Orthophosphate (R08219, EC 2.9.1.1). Catalysed by L-seryl-tRNA(Ser) seleniumtransferase: A5892_09840.
* Selenate => Adenylyl selenate. ATP + Selenate <=> Diphosphate + Adenylyl selenate (R04929, EC 2.7.7.4). Catalysed by sulfate adenylyltransferase subunit 1: A5892_07410; sulfate adenylyltransferase subunit 2: A5892_07405.
* L-Selenocystathionine => Selenohomocysteine. L-Selenocystathionine + H2O <=> Selenohomocysteine + Ammonia + Pyruvate (R04941, EC 4.4.1.13). Catalysed by cysteine-S-conjugate beta-lyase: A5892_17085; cysteine-S-conjugate beta-lyase: A5892_05130.
* Selenohomocysteine => L-Selenomethionine. Selenohomocysteine + 5-Methyltetrahydropteroyltri-L-glutamate <=> L-Selenomethionine + Tetrahydropteroyltri-L-glutamate (R09365, EC 2.1.1.13, 2.1.1.14). Catalysed by 5-methyltetrahydrofolate--homocysteine methyltransferase: A5892_12125; 5-methyltetrahydropteroyltriglutamate--homocysteine methyltransferase: A5892_11750.
* L-Selenomethionine => Selenomethionyl-tRNA(Met). ATP + L-Selenomethionine + tRNA(Met) <=> AMP + Diphosphate + Selenomethionyl-tRNA(Met) (R04773, EC 6.1.1.10). Catalysed by methionyl-tRNA synthetase: metG (A5892_09210).

The pathway described above: Selenocompound metabolism - Halotalea alkalilenta
KEGG pathway haa00450
Class: Metabolism > Metabolism of other amino acids
